Entner-Doudoroff pathway in Brucella melitensis bv. 1 str. 16M

Class: Carbohydrate metabolism. Proteins placed by automatic annotation (unreviewed entries).

Member: phosphogluconate dehydratase (EC 4.2.1.12). Genes: edd (BMEII0511, Q8YCL7)
  6-phospho-D-gluconate = 2-dehydro-3-deoxy-6-phospho-D-gluconate + H2O [RHEA:17277]
